Chromatin organisation > post-translational histone modification > histone deacetylation > HD1 histone deacetylase family > class-I histone deacetylase activities > SNL-HDA19 histone deacetylase complex > associated component SAP30
Gossypium hirsutum, MapMan bin assignment (PLAZA 5.0)

Identifier: 12.3.2.1.1.2.4
Parent bin: Chromatin organisation > post-translational histone modification > histone deacetylation > HD1 histone deacetylase family > class-I histone deacetylase activities > SNL-HDA19 histone deacetylase complex

Genes assigned to this bin (12):
- Gohir.A09G192100
- Gohir.D05G199600
- Gohir.A03G019200
- Gohir.A12G230800
- Gohir.D06G009300
- Gohir.D12G231900
- Gohir.A03G117100
- Gohir.A05G196500
- Gohir.D02G093900
- Gohir.D09G186400
- Gohir.D03G149800
- Gohir.A06G011900
